TRNA-queuosine biosynthesis in Cnuella takakiae

Class: tRNA modification. Proteins placed by automatic annotation (unreviewed entries).

Member: tRNA-guanosine(34) preQ1 transglycosylase (EC 2.4.2.29). Genes: tgt (SAMN05444008_11492, A0A1M5FNW3)
  7-aminomethyl-7-carbaguanine + guanosine(34) in tRNA = 7-aminomethyl-7-carbaguanosine(34) in tRNA + guanine [RHEA:24104]
Member: S-adenosylmethionine:tRNA ribosyltransferase-isomerase (EC 2.4.99.17). Genes: queA (SAMN05444008_10335, A0A1M4WI32), queA (SAMN05444008_12233, A0A1M5I8D2)
  7-aminomethyl-7-carbaguanosine(34) in tRNA + S-adenosyl-L-methionine = epoxyqueuosine(34) in tRNA + adenine + L-methionine + 2 H(+) [RHEA:32155]
